L-lysine degradation via saccharopine pathway in Uria aalge

Class: Amino-acid degradation. Proteins placed by automatic annotation (unreviewed entries).

Sub-pathway: glutaryl-CoA from L-lysine
Step 1 of 6: saccharopine dehydrogenase (NADP(+), L-lysine-forming) (EC 1.5.1.8); saccharopine dehydrogenase (NAD(+), L-glutamate-forming) (EC 1.5.1.9). Genes: Aass (URIAAL_R09129, A0A7L3TR66)
  L-saccharopine + NADP(+) + H2O = L-lysine + 2-oxoglutarate + NADPH + H(+) [RHEA:19373]
  L-saccharopine + NAD(+) + H2O = (S)-2-amino-6-oxohexanoate + L-glutamate + NADH + H(+) [RHEA:24520]

Not placed at a step:
Other members. Genes: Dlst (URIAAL_R07398, A0A7L3UPH9)
